Organism: Malus domestica
Source: MdomesticaCyc enzyme list, placed on PMN pathways by enzyme name (computationally predicted pathway/genome database)

Reaction steps:
1. (+)-dihydrokaempferol + NADPH + dioxygen => (+)-taxifolin + NADP+ + H2O (EC 1.14.13.21)
   enzyme: flavonoid 3'-monooxygenase, encoded by MD02G1092100, MD02G1092500, MD02G1093200, MD03G1101200, MD03G1101800, MD06G1119300, MD06G1201700, MD07G1155400, MD09G1181200, MD09G1282500, MD13G1060500, MD13G1118500, MD14G1210700, MD15G1218600, MD16G1118600, MD17G1167200, MD00G1036100, MD00G1204600
2. (+)-taxifolin + dioxygen + NADPH + H+ => (+)-dihydromyricetin + NADP+ + H2O (EC 1.14.13)
   no enzyme is linked to this step in the database
3. (+)-dihydrokaempferol + 2 dioxygen + 2 NADPH + H+ => (+)-dihydromyricetin + 2 NADP+ + 2 H2O (EC 1.14.13.88)
   no enzyme is linked to this step in the database
4. (+)-dihydromyricetin + 2-oxoglutarate + dioxygen => myricetin + succinate + CO2 + H2O (EC 1.14.20.6)
   no enzyme is linked to this step in the database
   follows step 2
5. (+)-dihydrokaempferol + 2-oxoglutarate + dioxygen => kaempferol + succinate + CO2 + H2O + H+ (EC 1.14.11.23)
   enzyme: Flavonol synthase, encoded by MD03G1140300, MD03G1140400, MD03G1259400, MD04G1154400, MD08G1121600, MD08G1168600, MD11G1171500, MD12G1168100, MD15G1353800, MD15G1354100
6. kaempferol + NADPH + H+ + dioxygen => quercetin + NADP+ + H2O (EC 1.14.13.21)
   no enzyme is linked to this step in the database
7. (+)-taxifolin + 2-oxoglutarate + dioxygen => quercetin + succinate + CO2 + H2O (EC 1.14.20.6)
   enzyme: Flavonol synthase, encoded by MD03G1140300, MD03G1140400, MD03G1259400, MD04G1154400, MD08G1121600, MD08G1168600, MD11G1171500, MD12G1168100, MD15G1353800, MD15G1354100
   follows step 1

Genes (28): MD02G1092100, MD02G1092500, MD02G1093200, MD03G1101200, MD03G1101800, MD06G1119300, MD06G1201700, MD07G1155400, MD09G1181200, MD09G1282500, MD13G1060500, MD13G1118500, MD14G1210700, MD15G1218600, MD16G1118600, MD17G1167200, MD00G1036100, MD00G1204600, MD03G1140300, MD03G1140400, MD03G1259400, MD04G1154400, MD08G1121600, MD08G1168600, MD11G1171500, MD12G1168100, MD15G1353800, MD15G1354100

The pathway described above is: flavonol biosynthesis

Identifier: PWY-3101
Pathway class: Flavonol Biosynthesis
Linked pathways: (+)-dihydrokaempferol -> syringetin biosynthesis -> flavonoid biosynthesis
Evidence in the reference record: experimental
References: PMID 20357139

Summary (from the reference record of this pathway):
3 major flavonoids have been described from leaves of greenhouse grown Arabidopsis (ecotype Ws): (1) kaempferol-3-O-gentiobioside-7-rhamnoside, (2) kampferol 3-O-β-D-glucopyranoside-7-O-α-L-rhamnopyranoside and (3) kaempferol 3-O-α-L-rhamnopyranoside-7-O-α-L-rhmnopyranoside. The exact sequence of reactions is not known; here, one of the possibilities is given [PMID 10514319]. In seeds, quercetin is the primary flavonol and kaempferol is the main flavonol in whole flowers, discussed in [PMID 9112784].
